Pathway: GnRH signaling pathway - Bucephala clangula (common goldeneye)
KEGG pathway bcla04912
Organism: Bucephala clangula (common goldeneye) (Eukaryotes > Animals > Birds > Anseriformes)
The steps and any description are KEGG's general ones. This genome's genes are matched to them by orthology.
Only part of this genome's gene assignments is listed here.
Class: Organismal Systems > Endocrine system

Gonadotropin-releasing hormone (GnRH) secretion from the hypothalamus acts upon its receptor in the anterior pituitary to regulate the production and release of the gonadotropins, LH and FSH. The GnRHR is coupled to Gq/11 proteins to activate phospholipase C which transmits its signal to diacylglycerol (DAG) and inositol 1,4,5-trisphosphate (IP3). DAG activates the intracellular protein kinase C (PKC) pathway and IP3 stimulates release of intracellular calcium. In addition to the classical Gq/11, coupling of Gs is occasionally observed in a cell-specific fashion. Signaling downstream of protein kinase C (PKC) leads to transactivation of the epidermal growth factor (EGF) receptor and activation of mitogen-activated protein kinases (MAPKs), including extracellular-signal-regulated kinase (ERK), Jun N-terminal kinase (JNK) and p38 MAPK. Active MAPKs translocate to the nucleus, resulting in activation of transcription factors and rapid induction of early genes.

Interactions and regulation (reference wiring, genes placed by orthology):
- LOC308447921/LOC308447929/LOC308454152 activates GNAS and GNA11/LOC308455252.
- GNAS activates ADCY1 group (ADCY1, ADCY2, ADCY5, LOC308440628).
- ADCY1 group is linked to PRKACB via 3',5'-Cyclic AMP.
- PRKACB activates ATF4 by phosphorylation.
- GNA11/LOC308455252 activates PLCB2/PLCB4/PLCB1.
- PLCB2/PLCB4/PLCB1 is linked to ITPR1/ITPR2 via D-myo-Inositol 1,4,5-trisphosphate.
- PLCB2/PLCB4/PLCB1 is linked to PRKCA/PRKCB/PRKCD via Diacylglycerol.
- ITPR1/ITPR2 is linked to CALM1 group (CALM1, CALML4, CALM2, CALM3, LOC308442506) via Calcium cation.
- CALM1 group activates CAMK2D/CAMK2G/CAMK2A.
- PRKCA/PRKCB/PRKCD acts indirectly on MAP3K4, MAPK7, PLA2G4F group (PLA2G4F, PLA2G4A, LOC308444195, LOC308444293, LOC308444294, LOC308444346, LOC308444347, LOC308444348, LOC308445049), PLD1, SRC and PTK2B.
- PRKCA/PRKCB/PRKCD activates RAF1 by phosphorylation.
- MAP3K4 activates MAP2K3 by phosphorylation.
- MAP2K3 activates MAPK11 group (MAPK11, MAPK12, MAPK13, MAPK14) by phosphorylation.
- SRC acts indirectly on CDC42.
- SRC activates EGFR by phosphorylation.
- SRC indirectly activates NRAS.
- EGFR activates GRB2.
- GRB2 activates SOS1/SOS2.
- SOS1/SOS2 activates NRAS.
- NRAS activates RAF1.
- RAF1 activates MAP2K2 by phosphorylation.
- MAP2K2 activates MAPK1 by phosphorylation.
- MAP2K4 activates MAPK10/MAPK8/MAPK9 by phosphorylation.

Genes:
- PLD1 (308447433): phospholipase D1/2 [K01115; EC 3.1.4.4]
- MMP2 (308448509): matrix metalloproteinase-2 (gelatinase A) [K01398; EC 3.4.24.24]
- LOC308442506 (308442506): calmodulin [K02183]
- CALM1 (308445000): calmodulin [K02183]
- CALML4 (308447925): calmodulin [K02183]
- CALM2 (308453207): calmodulin [K02183]
- CALM3 (308454557): calmodulin [K02183]
- PRKCA (308450791): classical protein kinase C alpha type [K02677; EC 2.7.11.13]
- SOS1 (308440575): son of sevenless [K03099]
- SOS2 (308444961): son of sevenless [K03099]
- LOC308447921 (308447921): gonadotropin-releasing hormone receptor [K04280]
- LOC308447929 (308447929): gonadotropin-releasing hormone receptor [K04280]
- LOC308454152 (308454152): gonadotropin-releasing hormone receptor [K04280]
- PRKACB (308446870): protein kinase A [K04345; EC 2.7.11.11]
- EGFR (308443565): epidermal growth factor receptor [K04361; EC 2.7.10.1]
- GRB2 (308450923): growth factor receptor-bound protein 2 [K04364]
- RAF1 (308447770): RAF proto-oncogene serine/threonine-protein kinase [K04366; EC 2.7.11.1]
- MAP2K2 (308453367): mitogen-activated protein kinase kinase 2 [K04369; EC 2.7.12.2]
- MAPK1 (308450665): mitogen-activated protein kinase 1/3 [K04371; EC 2.7.11.24]
- ATF4 (308441579): cyclic AMP-dependent transcription factor ATF-4 [K04374]
- CDC42 (308452032): cell division control protein 42 [K04393]
- MAP3K4 (308453010): mitogen-activated protein kinase kinase kinase 4 [K04428; EC 2.7.11.25]
- MAP2K4 (308450842): mitogen-activated protein kinase kinase 4 [K04430; EC 2.7.12.2]
- MAP2K3 (308449919): mitogen-activated protein kinase kinase 3 [K04432; EC 2.7.12.2]
- MAPK10 (308442578): mitogen-activated protein kinase 8/9/10 (c-Jun N-terminal kinase) [K04440; EC 2.7.11.24]
- MAPK8 (308446074): mitogen-activated protein kinase 8/9/10 (c-Jun N-terminal kinase) [K04440; EC 2.7.11.24]
- MAPK9 (308449251): mitogen-activated protein kinase 8/9/10 (c-Jun N-terminal kinase) [K04440; EC 2.7.11.24]
- MAPK11 (308442020): p38 MAP kinase [K04441; EC 2.7.11.24]
- MAPK12 (308442021): p38 MAP kinase [K04441; EC 2.7.11.24]
- MAPK13 (308452598): p38 MAP kinase [K04441; EC 2.7.11.24]
- MAPK14 (308452785): p38 MAP kinase [K04441; EC 2.7.11.24]
- MAPK7 (308454580): mitogen-activated protein kinase 7 [K04464; EC 2.7.11.24]
- CAMK2D (308443291): calcium/calmodulin-dependent protein kinase (CaM kinase) II [K04515; EC 2.7.11.17]
- CAMK2G (308446294): calcium/calmodulin-dependent protein kinase (CaM kinase) II [K04515; EC 2.7.11.17]
- CAMK2A (308449334): calcium/calmodulin-dependent protein kinase (CaM kinase) II [K04515; EC 2.7.11.17]
- GNAS (308450296): guanine nucleotide-binding protein G(s) subunit alpha [K04632]
- LOC308455252 (308455252): guanine nucleotide-binding protein G(q) subunit alpha [K04634]
- GNA11 (308453227): guanine nucleotide-binding protein subunit alpha-11 [K04635]
- CACNA1C (308442264): voltage-dependent calcium channel L type alpha-1C [K04850]
- CACNA1D (308447706): voltage-dependent calcium channel L type alpha-1D [K04851]
- CACNA1S (308452640): voltage-dependent calcium channel L type alpha-1S [K04857]
- ITPR1 (308447568): inositol 1,4,5-triphosphate receptor type 1 [K04958]
- ITPR2 (308449192): inositol 1,4,5-triphosphate receptor type 2 [K04959]
- FSHB (308444665): follitropin subunit beta [K05250]
- SRC (308449992): tyrosine-protein kinase Src [K05704; EC 2.7.10.2]
- PLCB2 (308445179): phosphatidylinositol phospholipase C, beta [K05858; EC 3.1.4.11]
- PLCB4 (308452901): phosphatidylinositol phospholipase C, beta [K05858; EC 3.1.4.11]
- PLCB1 (308457239): phosphatidylinositol phospholipase C, beta [K05858; EC 3.1.4.11]
- PTK2B (308440507): focal adhesion kinase 2 [K05871; EC 2.7.10.2]
- PRKCD (308447668): novel protein kinase C delta type [K06068; EC 2.7.11.13]
- NRAS (308452780): GTPase NRas [K07828]
- ADCY1 (308444049): adenylate cyclase 1 [K08041; EC 4.6.1.1]
- ADCY2 (308441224): adenylate cyclase 2 [K08042; EC 4.6.1.1]
- LOC308440628 (308440628): adenylate cyclase 3 [K08043; EC 4.6.1.1]
- ADCY5 (308445796): adenylate cyclase 5 [K08045; EC 4.6.1.1]
- CGA (308457030): glycoprotein hormones alpha chain [K08522]
- LOC308444195 (308444195): cytosolic phospholipase A2 [K16342; EC 3.1.1.4]
- PLA2G4F (308444292): cytosolic phospholipase A2 [K16342; EC 3.1.1.4]
- LOC308444293 (308444293): cytosolic phospholipase A2 [K16342; EC 3.1.1.4]
- LOC308444294 (308444294): cytosolic phospholipase A2 [K16342; EC 3.1.1.4]
- LOC308444346 (308444346): cytosolic phospholipase A2 [K16342; EC 3.1.1.4]
- LOC308444347 (308444347): cytosolic phospholipase A2 [K16342; EC 3.1.1.4]
- LOC308444348 (308444348): cytosolic phospholipase A2 [K16342; EC 3.1.1.4]
- LOC308445049 (308445049): cytosolic phospholipase A2 [K16342; EC 3.1.1.4]
- PLA2G4A (308446739): cytosolic phospholipase A2 [K16342; EC 3.1.1.4]
- PRKCB (308449871): classical protein kinase C beta type [K19662; EC 2.7.11.13]
